# Tryptophan metabolism - Myotis yumanensis (Yuma myotis)
KEGG pathway myum00380
Organism: Myotis yumanensis (Yuma myotis) (Eukaryotes > Animals > Mammals > Chiroptera)
The steps and any description are KEGG's general ones. This genome's genes are matched to them by orthology.
Class: Metabolism > Amino acid metabolism

[Tryptophan metabolism, tryptophan => kynurenine => 2-aminomuconate (module M00038, complete in this genome)]
Step 1: L-Tryptophan => L-Formylkynurenine. L-Tryptophan + Oxygen <=> L-Formylkynurenine (R00678, EC 1.13.11.11, 1.13.11.52). Catalysed by tryptophan 2,3-dioxygenase: TDO2 (139010666); indoleamine 2,3-dioxygenase: IDO1 (139004892), IDO2 (139004893).
Step 2: L-Formylkynurenine => L-Kynurenine. L-Formylkynurenine + H2O <=> Formate + L-Kynurenine (R01959, EC 3.5.1.9). Catalysed by arylformamidase: AFMID (138993930).
Step 3: L-Kynurenine => 3-Hydroxy-L-kynurenine. L-Kynurenine + Oxygen + NADPH + H+ <=> 3-Hydroxy-L-kynurenine + NADP+ + H2O (R01960, EC 1.14.13.9). Catalysed by kynurenine 3-monooxygenase: KMO (138999255).
Step 4: 3-Hydroxy-L-kynurenine => 3-Hydroxyanthranilate. 3-Hydroxy-L-kynurenine + H2O <=> 3-Hydroxyanthranilate + L-Alanine (R02668, EC 3.7.1.3). Catalysed by kynureninase: KYNU (139015707).
Step 5: 3-Hydroxyanthranilate => 2-Amino-3-carboxymuconate semialdehyde. 3-Hydroxyanthranilate + Oxygen <=> 2-Amino-3-carboxymuconate semialdehyde (R02665, EC 1.13.11.6). Catalysed by 3-hydroxyanthranilate 3,4-dioxygenase: HAAO (139019401).
Step 6: 2-Amino-3-carboxymuconate semialdehyde => 2-Aminomuconate semialdehyde. 2-Amino-3-carboxymuconate semialdehyde <=> 2-Aminomuconate semialdehyde + CO2 (R04323, EC 4.1.1.45). Catalysed by aminocarboxymuconate-semialdehyde decarboxylase: ACMSD (139015354).
Step 7: 2-Aminomuconate semialdehyde => 2-Aminomuconate. 2-Aminomuconate semialdehyde + NAD+ + H2O <=> 2-Aminomuconate + H+ + NADH (R03889, EC 1.2.1.32). Catalysed by aminomuconate-semialdehyde dehydrogenase: ALDH8A1 (139013061).

[Melatonin biosynthesis, animals, tryptophan => serotonin => melatonin (module M00037, complete in this genome)]
Step 1: L-Tryptophan => 5-Hydroxy-L-tryptophan. Tetrahydrobiopterin + L-Tryptophan + Oxygen <=> 5-Hydroxy-L-tryptophan + Dihydrobiopterin + H2O (R01814, EC 1.14.16.4). Catalysed by tryptophan 5-monooxygenase: TPH2 (139005370), TPH1 (139018020).
Step 2: 5-Hydroxy-L-tryptophan => Serotonin. 5-Hydroxy-L-tryptophan <=> Serotonin + CO2 (R02701, EC 4.1.1.28). Catalysed by aromatic-L-amino-acid/L-tryptophan decarboxylase: DDC (139016589).
Step 3: Serotonin => N-Acetylserotonin. Acetyl-CoA + Serotonin <=> CoA + N-Acetylserotonin (R02911, EC 2.3.1.87). Catalysed by arylalkylamine N-acetyltransferase: AANAT (138994486).
Step 4: N-Acetylserotonin => Melatonin. S-Adenosyl-L-methionine + N-Acetylserotonin <=> S-Adenosyl-L-homocysteine + Melatonin (R03130, EC 2.1.1.4). Catalysed by acetylserotonin O-methyltransferase: ASMT (139000524).

[Further reactions]
- L-Tryptophan => Tryptamine. L-Tryptophan <=> Tryptamine + CO2 (R00685, EC 4.1.1.105, 4.1.1.28). Catalysed by aromatic-L-amino-acid/L-tryptophan decarboxylase: DDC.
- 3-Hydroxyanthranilate => Cinnavalininate. 2 3-Hydroxyanthranilate + 4 Oxygen <=> Cinnavalininate + 2 Superoxide + 2 Hydrogen peroxide + 2 H+ (R02670, EC 1.11.1.6). Catalysed by catalase: CAT (139018859).
- Indole-3-acetaldehyde => Indole-3-acetate. Indole-3-acetaldehyde + NAD+ + H2O <=> Indole-3-acetate + NADH + H+ (R02678, EC 1.2.1.3). Catalysed by aldehyde dehydrogenase (NAD+): ALDH3A2 (138994758), ALDH2 (138998171), ALDH16A1 (138999779), ALDH1B1 (139020997); aldehyde dehydrogenase family 9 member A1: ALDH9A1 (138996369); aldehyde dehydrogenase family 7 member A1: ALDH7A1 (139008848).
- L-Tryptophan => Indolepyruvate. L-Tryptophan + H2O + Oxygen <=> Indolepyruvate + Ammonia + Hydrogen peroxide (R00677, EC 1.4.3.2). Catalysed by L-amino-acid oxidase: IL4I1 (139000097), 139002384.
- L-Formylkynurenine => Formylanthranilate. L-Formylkynurenine + H2O <=> Formylanthranilate + L-Alanine (R03936, EC 3.7.1.3). Catalysed by kynureninase: KYNU.
- Formylanthranilate => Anthranilate. Formylanthranilate + H2O <=> Formate + Anthranilate (R00988, EC 3.5.1.9). Catalysed by arylformamidase: AFMID.
- L-Kynurenine => Anthranilate. L-Kynurenine + H2O <=> Anthranilate + L-Alanine (R00987, EC 3.7.1.3). Catalysed by kynureninase: KYNU.
- L-Kynurenine => 4-(2-Aminophenyl)-2,4-dioxobutanoate. L-Kynurenine + 2-Oxoglutarate <=> 4-(2-Aminophenyl)-2,4-dioxobutanoate + L-Glutamate (R01956, EC 2.6.1.7). Catalysed by kynurenine---oxoglutarate transaminase / cysteine-S-conjugate beta-lyase / glutamine---phenylpyruvate transaminase: KYAT3 (139001879), KYAT1 (139020713); kynurenine/2-aminoadipate aminotransferase: AADAT (139010686).
- 3-Hydroxy-L-kynurenine => 4-(2-Amino-3-hydroxyphenyl)-2,4-dioxobutanoate. 3-Hydroxy-L-kynurenine + 2-Oxoglutarate <=> 4-(2-Amino-3-hydroxyphenyl)-2,4-dioxobutanoate + L-Glutamate (R04171, EC 2.6.1.7). Catalysed by kynurenine---oxoglutarate transaminase / cysteine-S-conjugate beta-lyase / glutamine---phenylpyruvate transaminase: KYAT3, KYAT1; kynurenine/2-aminoadipate aminotransferase: AADAT.
- 2-Oxoadipate => Glutaryl-CoA. 2-Oxoadipate + CoA + NAD+ <=> Glutaryl-CoA + CO2 + NADH + H+ (R01933, EC 1.2.1.-). Catalysed by dihydrolipoyl dehydrogenase: DLD (139016519); 2-oxoglutarate dehydrogenase E2 component (dihydrolipoamide succinyltransferase): DLST (139011198); 2-oxoadipate dehydrogenase E1 component: DHTKD1 (139019426).
- Glutaryl-CoA => Crotonoyl-CoA. Glutaryl-CoA + Electron-transferring flavoprotein <=> Crotonoyl-CoA + Reduced electron-transferring flavoprotein + CO2 (R02488, EC 1.3.8.6). Catalysed by glutaryl-CoA dehydrogenase: GCDH (139011043).
- Crotonoyl-CoA => (S)-3-Hydroxybutanoyl-CoA. (S)-3-Hydroxybutanoyl-CoA <=> Crotonoyl-CoA + H2O (R03026, EC 4.2.1.17). Catalysed by enoyl-CoA hydratase: ECHS1 (139021679); enoyl-CoA hydratase / 3-hydroxyacyl-CoA dehydrogenase / 3,2-trans-enoyl-CoA isomerase: EHHADH (139004032); enoyl-CoA hydratase / long-chain 3-hydroxyacyl-CoA dehydrogenase: HADHA (139019745).
- (S)-3-Hydroxybutanoyl-CoA => Acetoacetyl-CoA. (S)-3-Hydroxybutanoyl-CoA + NAD+ <=> Acetoacetyl-CoA + NADH + H+ (R01975, EC 1.1.1.35). Catalysed by 3-hydroxyacyl-CoA dehydrogenase: HADH (139022389); enoyl-CoA hydratase / 3-hydroxyacyl-CoA dehydrogenase / 3,2-trans-enoyl-CoA isomerase: EHHADH.
- Acetoacetyl-CoA => Acetyl-CoA. 2 Acetyl-CoA <=> CoA + Acetoacetyl-CoA (R00238, EC 2.3.1.9). Catalysed by acetyl-CoA C-acetyltransferase: ACAT2 (139012051), ACAT1 (139017492).
- 5-Hydroxy-L-tryptophan => 5-Hydroxy-N-formylkynurenine. 5-Hydroxy-L-tryptophan + Oxygen <=> 5-Hydroxy-N-formylkynurenine (R02702, EC 1.13.11.52). Catalysed by indoleamine 2,3-dioxygenase: IDO1, IDO2.
- 5-Hydroxy-N-formylkynurenine => 5-Hydroxykynurenine. 5-Hydroxy-N-formylkynurenine + H2O <=> 5-Hydroxykynurenine + Formate (R04911, EC 3.5.1.9). Catalysed by arylformamidase: AFMID.
- 5-Hydroxykynurenine => 5-Hydroxykynurenamine. 5-Hydroxykynurenamine + CO2 <=> 5-Hydroxykynurenine (R04909, EC 4.1.1.28). Catalysed by aromatic-L-amino-acid/L-tryptophan decarboxylase: DDC.
- 5-Hydroxyindoleacetaldehyde => 5-Hydroxyindoleacetate. 5-Hydroxyindoleacetaldehyde + NAD+ + H2O <=> 5-Hydroxyindoleacetate + H+ + NADH (R04903, EC 1.2.1.3). Catalysed by aldehyde dehydrogenase (NAD+): ALDH3A2, ALDH2, ALDH16A1, ALDH1B1; aldehyde dehydrogenase family 9 member A1: ALDH9A1; aldehyde dehydrogenase family 7 member A1: ALDH7A1.
- 5-Hydroxyindoleacetate => 5-Methoxyindoleacetate. S-Adenosyl-L-methionine + 5-Hydroxyindoleacetate <=> S-Adenosyl-L-homocysteine + 5-Methoxyindoleacetate (R04905, EC 2.1.1.4). Catalysed by acetylserotonin O-methyltransferase: ASMT.
- Serotonin => Formyl-5-hydroxykynurenamine. Serotonin + Oxygen <=> Formyl-5-hydroxykynurenamine (R02909, EC 1.13.11.52). Catalysed by indoleamine 2,3-dioxygenase: IDO1, IDO2.
- Melatonin => Formyl-N-acetyl-5-methoxykynurenamine. Melatonin + Oxygen <=> Formyl-N-acetyl-5-methoxykynurenamine (R03628, EC 1.13.11.52). Catalysed by indoleamine 2,3-dioxygenase: IDO1, IDO2.
- Melatonin => 6-Hydroxymelatonin. Melatonin + [Reduced NADPH---hemoprotein reductase] + Oxygen <=> 6-Hydroxymelatonin + [Oxidized NADPH---hemoprotein reductase] + H2O (R03629, EC 1.14.14.1). Catalysed by cytochrome P450 family 1 subfamily A1: CYP1A1 (139020615); cytochrome P450 family 1 subfamily A2: CYP1A2 (139005201); cytochrome P450 family 1 subfamily B1: CYP1B1 (139019830).
- Tryptamine => Indole-3-acetaldehyde. Tryptamine + H2O + Oxygen <=> Indole-3-acetaldehyde + Ammonia + Hydrogen peroxide (R02173, EC 1.4.3.22). Catalysed by diamine oxidase: 139016687, 139016688.

[Modules complete in this genome]
- Melatonin biosynthesis, animals, tryptophan => serotonin => melatonin (M00037)
- Tryptophan metabolism, tryptophan => kynurenine => 2-aminomuconate (M00038)
- NAD biosynthesis, tryptophan => quinolinate => NAD (M00912)
